One subsystem of EMBL GEMs Microbacterium sediminis YLB 01, a genome-scale metabolic model of Microbacterium sediminis YLB 01: 20 reactions and 19 genes.
The model file names no subsystems; reactions are grouped by the subsystem or pathway that their identifiers have in BiGG, VMH, KEGG or MetaCyc, so a group may be only a fragment of its pathway.

1. 3-deoxy-D-arabino-heptulosonate 7-phosphate synthetase, EC 2.5.1.54
   D-Erythrose 4-phosphate + H2O + Phosphoenolpyruvate → 2-Dehydro-3-deoxy-D-arabino-heptonate 7-phosphate + Phosphate  (cytosol)
   Genes: WP_067027312.1

2. 3-dehydroquinate synthase, EC 4.2.3.4
   2-Dehydro-3-deoxy-D-arabino-heptonate 7-phosphate → 3-Dehydroquinate + Phosphate  (cytosol)
   Genes: WP_067023156.1

3. 3-dehydroquinate dehydratase, irreversible, EC 4.2.1.10
   3-Dehydroquinate → 3-Dehydroshikimate + H2O  (cytosol)
   Genes: WP_067027068.1

4. Shikimate dehydrogenase, EC 1.1.1.282
   3-Dehydroshikimate + H+ + NADPH ⇌ NADP+ + Shikimate  (cytosol)
   Genes: WP_067023146.1

5. Shikimate kinase, EC 2.7.1.71
   ATP + Shikimate → ADP + H+ + Shikimate 5-phosphate  (cytosol)
   Genes: WP_067023152.1

6. 3-phosphoshikimate 1-carboxyvinyltransferase, EC 2.5.1.19
   Phosphoenolpyruvate + Shikimate 5-phosphate ⇌ 5-O-(1-Carboxyvinyl)-3-phosphoshikimate + Phosphate  (cytosol)
   Genes: WP_067025451.1

7. Chorismate synthase, EC 4.2.3.5
   5-O-(1-Carboxyvinyl)-3-phosphoshikimate → Chorismate + Phosphate  (cytosol)
   Genes: WP_067023149.1

8. Anthranilate synthase, EC 4.1.3.27
   Chorismate + L-Glutamine → Anthranilate + L-Glutamate + H+ + Pyruvate  (cytosol)
   Genes: WP_067024506.1

9. Anthranilate phosphoribosyltransferase, EC 2.4.2.18
   Anthranilate + 5-Phospho-alpha-D-ribose 1-diphosphate → Diphosphate + N-(5-Phospho-D-ribosyl)anthranilate  (cytosol)
   Genes: WP_067023984.1

10. Phosphoribosylanthranilate isomerase (irreversible), EC 5.3.1.24
   N-(5-Phospho-D-ribosyl)anthranilate → 1-(2-Carboxyphenylamino)-1-deoxy-D-ribulose 5-phosphate  (cytosol)
   Genes: WP_067026096.1

11. Indole-3-glycerol-phosphate synthase, EC 4.1.1.48
   1-(2-Carboxyphenylamino)-1-deoxy-D-ribulose 5-phosphate + H+ → C'-(3-Indolyl)-glycerol 3-phosphate + CO2 + H2O  (cytosol)
   Genes: WP_067023221.1

12. Tryptophan synthase (indoleglycerol phosphate), EC 4.2.1.20
   C'-(3-Indolyl)-glycerol 3-phosphate + L-Serine → Glyceraldehyde 3-phosphate + H2O + L-Tryptophan  (cytosol)
   Genes: WP_067023224.1 and WP_067023227.1

13. Tryptophan synthase (indoleglycerol phosphate), EC 4.2.1.20
   C'-(3-Indolyl)-glycerol 3-phosphate → Glyceraldehyde 3-phosphate + Indole  (cytosol)
   Genes: WP_067023224.1 and WP_067023227.1

14. Tryptophan synthase (indole), EC 4.2.1.20
   Indole + L-Serine → H2O + L-Tryptophan  (cytosol)
   Genes: WP_067023224.1 and WP_067023227.1

15. Phenylalanine transaminase, EC 2.6.1.9
   2-Oxoglutarate + L-Phenylalanine ⇌ L-Glutamate + Phenylpyruvate  (cytosol)
   Genes: WP_067022691.1 or WP_067023662.1 or WP_067027726.1

16. Tyrosine transaminase, EC 2.6.1.1, 2.6.1.5, 2.6.1.57
   2-Oxoglutarate + L-Tyrosine ⇌ 3-(4-Hydroxyphenyl)pyruvate + L-Glutamate  (cytosol)
   Genes: WP_067022691.1 or WP_067023662.1 or WP_067027726.1

17. Indolepyruvate ferredoxin oxidoreductase (phenylpyvurate)
   CoA + Phenylpyruvate + Ferredoxin (oxidized form 4:2) ⇌ CO2 + H+ + Phenylacetyl-CoA + Ferredoxin (reduced form 4:2)  (cytosol)

18. Chorismate mutase, EC 5.4.99.5
   Chorismate → Prephenate  (cytosol)
   Genes: WP_067028410.1

19. Prephenate dehydrogenase, EC 1.3.1.12
   NAD+ + Prephenate → 3-(4-Hydroxyphenyl)pyruvate + CO2 + NADH  (cytosol)
   Genes: WP_067028410.1 or WP_083991007.1

20. Prephenate dehydratase, EC 4.2.1.91
   H+ + Prephenate → CO2 + H2O + Phenylpyruvate  (cytosol)
   Genes: WP_067025093.1

Genes: WP_067023984.1, WP_067024506.1, WP_067028410.1, WP_067023149.1, WP_067027312.1, WP_067023156.1, WP_067027068.1, WP_067023221.1, WP_067022691.1, WP_067023662.1, WP_067027726.1, WP_083991007.1, WP_067025093.1, WP_067026096.1, WP_067025451.1, WP_067023146.1, WP_067023152.1, WP_067023224.1, WP_067023227.1

Subsystem: Tyrosine, Tryptophan, and Phenylalanine Metabolism